Adenosylcobalamin biosynthesis in Natribacillus halophilus

Class: Cofactor biosynthesis. Proteins placed by automatic annotation (unreviewed entries).

Sub-pathway: adenosylcobalamin from cob(II)yrinate a,c-diamide
Step 2 of 7: corrinoid adenosyltransferase (EC 2.5.1.17). Genes: SAMN04488123_101194 (A0A1G8JFE4)
  2 cob(II)yrinate a,c diamide + reduced [electron-transfer flavoprotein] + 2 ATP = 2 adenosylcob(III)yrinate a,c-diamide + 2 triphosphate + oxidized [electron-transfer flavoprotein] + 3 H(+) [RHEA:11528]
  2 cob(II)alamin + reduced [electron-transfer flavoprotein] + 2 ATP = 2 adenosylcob(III)alamin + 2 triphosphate + oxidized [electron-transfer flavoprotein] + 3 H(+) [RHEA:28671]
